MapMan bin: Solute transport > primary active transport > P-type ATPase superfamily > P4 family > phospholipid flippase complex > P4-type ATPase component ALA
Species: Allium sativum
Database: MapMan bin assignment (PLAZA 5.0)
Identifier: 24.1.2.4.1.1
Parent bin: Solute transport > primary active transport > P-type ATPase superfamily > P4 family > phospholipid flippase complex

Genes assigned to this bin (35):
Asa5G03336, Asa2G04386, Asa1G04048, Asa5G02514, Asa7G06073, Asa7G06396, Asa5G01769, Asa7G05026, Asa7G03348, Asa2G04078, Asa4G05163, Asa2G06394, Asa4G02545, Asa5G02522, Asa3G02331, Asa7G00561, Asa4G05164, Asa3G00411, Asa4G02546, Asa7G06397, Asa7G06074, Asa4G05160, Asa2G04079, Asa1G02449, Asa6G04592,
Asa8G03361, Asa3G04592, Asa6G04593, Asa1G01721, Asa3G00410, Asa6G01865, Asa5G03335, Asa8G05581, Asa3G02370, Asa6G00848
